Organism: Shewanella piezotolerans WP3. Proteins placed by automatic annotation (unreviewed entries).

Member: 6-carboxytetrahydropterin synthase (EC 4.1.2.50). Genes: swp_2273 (B8CNQ0)
  7,8-dihydroneopterin 3'-triphosphate + H2O = 6-carboxy-5,6,7,8-tetrahydropterin + triphosphate + acetaldehyde + 2 H(+) [RHEA:27966]
Member: 7-carboxy-7-deazaguanine synthase (EC 4.3.99.3). Genes: queE (swp_2376, B8CM63)
  6-carboxy-5,6,7,8-tetrahydropterin + H(+) = 7-carboxy-7-carbaguanine + NH4(+) [RHEA:27974]

Pathway: 7-cyano-7-deazaguanine biosynthesis (purine metabolism) in Shewanella piezotolerans WP3.
